L-lysine degradation via saccharopine pathway in Corvus brachyrhynchos

Class: Amino-acid degradation. Proteins placed by automatic annotation (unreviewed entries).

Sub-pathway: glutaryl-CoA from L-lysine
Step 1 of 6: saccharopine dehydrogenase (NADP(+), L-lysine-forming) (EC 1.5.1.8); saccharopine dehydrogenase (NAD(+), L-glutamate-forming) (EC 1.5.1.9). Genes: N302_07806 (A0A091F3F3)
  L-saccharopine + NADP(+) + H2O = L-lysine + 2-oxoglutarate + NADPH + H(+) [RHEA:19373]
  L-saccharopine + NAD(+) + H2O = (S)-2-amino-6-oxohexanoate + L-glutamate + NADH + H(+) [RHEA:24520]

Not placed at a step:
Other members. Genes: N302_01792 (A0A091F395)
